Protein translocation > nucleus > nucleocytoplasmic transport > cargo receptor activities > import karyopherin (IMB3)
Oryza brachyantha, MapMan bin assignment (PLAZA 5.0)

Identifier: 23.5.1.2.4
Parent bin: Protein translocation > nucleus > nucleocytoplasmic transport > cargo receptor activities

Genes assigned to this bin (2):
- LOC102700039 (importin-5-like)
- OB07G25490
